Formaldehyde assimilation via RuMP pathway in Methylocucumis oryzae

Class: One-carbon metabolism. Proteins placed by automatic annotation (unreviewed entries).

Sub-pathway: D-fructose 6-phosphate from D-ribulose 5-phosphate and formaldehyde
Step 1 of 2: 3-hexulose-6-phosphate synthase (EC 4.1.2.43). Genes: VZ94_01735 (A0A0F3IQF7), VZ94_01400 (A0A0F3IQP4)
  D-ribulose 5-phosphate + formaldehyde = D-arabino-hex-3-ulose 6-phosphate [RHEA:25201]
